L-cysteine biosynthesis in Leptosomus discolor

Class: Amino-acid biosynthesis. Proteins placed by automatic annotation (unreviewed entries).

Sub-pathway: L-cysteine from L-homocysteine and L-serine
Step 1 of 2: cystathionine beta-synthase (EC 4.2.1.22). Genes: N330_12300 (A0A091R074)
  L-homocysteine + L-serine = L,L-cystathionine + H2O [RHEA:10112]
Step 2 of 2: cystathionine gamma-lyase (EC 4.4.1.1); homocysteine desulfhydrase (EC 4.4.1.2). Genes: N330_02509 (A0A091PSI0)
  L,L-cystathionine + H2O = 2-oxobutanoate + L-cysteine + NH4(+) [RHEA:14005]
  L-homoserine = 2-oxobutanoate + NH4(+) [RHEA:24923]
  L-homocysteine + H2O = 2-oxobutanoate + hydrogen sulfide + NH4(+) + H(+) [RHEA:14501]
  L-cysteine + H2O = hydrogen sulfide + pyruvate + NH4(+) + H(+) [RHEA:24931]
  L-selenocystathionine + H2O = L-selenocysteine + 2-oxobutanoate + NH4(+) [RHEA:31151]
